A KEGG organism pathway
Organism: Lachnospiraceae bacterium KM106-2 (Prokaryotes > Bacteria > Clostridia > unclassified Lachnospiraceae)
Projected from a reference pathway through KEGG orthologs, so not all of it need apply to this organism.

[Reactions]
- L-Tyrosine <=> 3-(4-Hydroxyphenyl)pyruvate. L-Tyrosine + 2-Oxoglutarate <=> 3-(4-Hydroxyphenyl)pyruvate + L-Glutamate (R00734, EC 2.6.1.1, 2.6.1.9). Catalysed by aspartate aminotransferase: lbkm_0804; histidinol-phosphate aminotransferase: lbkm_0093, lbkm_3601, lbkm_3934; aspartate aminotransferase: lbkm_3933.
- Prephenate => 3-(4-Hydroxyphenyl)pyruvate. Prephenate + NAD+ <=> 3-(4-Hydroxyphenyl)pyruvate + CO2 + NADH + H+ (R01728, EC 1.3.1.12). Catalysed by prephenate dehydrogenase: lbkm_0574.

Name of this pathway: Novobiocin biosynthesis - Lachnospiraceae bacterium KM106-2
KEGG pathway lbx00401
Class: Metabolism > Biosynthesis of other secondary metabolites
